Organism: Secundilactobacillus mixtipabuli. Proteins placed by automatic annotation (unreviewed entries).

Sub-pathway: UDP from UMP (UMPK route)
Step 1 of 1: UMP kinase (EC 2.7.4.22). Genes: pyrH (IWT30_01480, A0A1Z5IDH9)
  UMP + ATP = UDP + ADP [RHEA:24400]

Sub-pathway: CTP from UDP
Step 2 of 2: CTP synthase (glutamine hydrolyzing) (EC 6.3.4.2). Genes: pyrG (IWT30_02306, A0A1Z5IEZ0)
  UTP + L-glutamine + ATP + H2O = CTP + L-glutamate + ADP + phosphate + 2 H(+) [RHEA:26426]
  UTP + NH4(+) + ATP = CTP + ADP + phosphate + 2 H(+) [RHEA:16597]
  L-glutamine + H2O = L-glutamate + NH4(+) [RHEA:15889]

Pathway: CTP biosynthesis via de novo pathway (pyrimidine metabolism) in Secundilactobacillus mixtipabuli.
